Ether lipid metabolism in unclassified Lachnoclostridium (metagenomic species pangenome msp_0233)
Subsystem of Gut microbiome atlas model msp_0233, a genome-scale metabolic model of unclassified Lachnoclostridium (metagenomic species pangenome msp_0233). It holds 3 reactions.
The model file names no subsystems; reactions are grouped by the subsystem or pathway that their identifiers have in BiGG, VMH, KEGG or MetaCyc, so a group may be only a fragment of its pathway.

1. Acetyl-CoA:1-alkyl-sn-glycero-3-phosphate 2-O-acetyltransferase, EC 2.3.1.51
   Acyl-CoA + 1-Alkyl-sn-glycero-3-phosphate → CoA + 2-Acyl-1-alkyl-sn-glycero-3-phosphate  (cytosol)

2. Lysoplasmalogen ethanolamine phosphohydrolase, EC 3.1.4.-
   H2O + H+ + 1-Alkenylglycerophosphoethanolamine → Phosphoethanolamine + 1-(1-Alkenyl)-sn-glycerol  (cytosol)

3. Plasmenylethanolamine ethanolamine phosphohydrolase, EC 3.1.4.3
   H2O + H+ + Plasmenylethanolamine → Phosphoethanolamine + 1-Alkenyl-2-acylglycerol  (cytosol)